Enzyme classification > EC_6 ligases > EC_6.5 ligase forming phosphoric ester bond
Chlamydomonas reinhardtii, MapMan bin assignment (PLAZA 5.0)

Identifier: 50.6.5
Parent bin: Enzyme classification > EC_6 ligases

Genes assigned to this bin (1):
- CHLRE_06g278177v5 (uncharacterized protein)
